# Vti1b
Organism: Rattus norvegicus (translated from human by orthology)
Identifier: P58200
Protein name: Vesicle transport through interaction with t-SNAREs homolog 1B

Regulation collected from pathway and interaction resources:
Binding partners, no direction known: A0A8I5Y9G0 [HINT, IntAct; PMID 18033301, 29997244, 33961781]; A6IRA0 [HPRD, SPIKE; PMID 16169070]; Cftr [InnateDB, IntAct; PMID 18570918, 35156780]; Ldlrad1 [HuRI, IntAct; PMID 25416956, 31515488, 32296183]; Nsf [HINT, SPIKE; PMID 20562859, 35271311]; Stx7 [BioGRID, HINT, HPRD; PMID 12114520, 33961781, 35271311, 12175335]; Stx8 [HINT, HPRD, HuRI, IntAct, SPIKE; PMID 33961781, 35271311, 10683148, 11101518, 16189514, 21516116, 31515488, 32296183]; Trim59 [HuRI, IntAct; PMID 25416956, 31515488, 32296183]